Pathway: Folate transport and metabolism - Poseidonibacter lekithochrous
KEGG pathway alk04981
Organism: Poseidonibacter lekithochrous (Prokaryotes > Bacteria > Campylobacterota > Poseidonibacter)
Genes are placed on KEGG's reference pathway by orthology. The organism may not use every step.
Class: Organismal Systems > Digestive system

Genes
  folA (ALEK_3007): dihydrofolate reductase [K00287; EC 1.5.1.3]
  metH (ALEK_0178): cobalamin-dependent methionine synthase [K00548; EC 2.1.1.13]
  thyA (ALEK_3008): thymidylate synthase [K00560; EC 2.1.1.45]
  glyA1 (ALEK_0960): serine hydroxymethyltransferase [K00600; EC 2.1.2.1]
  glyA2 (ALEK_1161): serine hydroxymethyltransferase [K00600; EC 2.1.2.1]
  fau (ALEK_2431): 5-formyltetrahydrofolate cycloligase [K01934; EC 6.3.3.2]
